Phytohormone action > salicylic acid > perception and signal transduction
Beta vulgaris subsp. vulgaris, MapMan bin assignment (MapMan store resource 534)

Identifier: 11.8.2
Parent bin: Phytohormone action > salicylic acid
Child terms with annotated genes: Phytohormone action > salicylic acid > perception and signal transduction > receptor protein (NPR1) (1)

Phytohormone action > salicylic acid > perception and signal transduction > receptor protein (NPR1) (1):
- bv8_199180_orei
